Organism: Xylophilus rhododendri KACC 21265, genome GCF_009906855.1 (Betaproteobacteria); 5 of 8 orthologous groups of one pathway present.

- Zwf, Glucose-6-phosphate dehydrogenase (COG0364; EC 1.1.1.49): GT347_RS09790 (WP_160551778.1, 488 aa)
- Rpe, Ribulose-5-phosphate 3-epimerase (COG0036; EC 5.1.3.1): GT347_RS11950 (WP_160552161.1, 229 aa)
- RpiA, Ribose 5-phosphate isomerase A (COG0120; EC 5.3.1.6): GT347_RS03810 (WP_160550698.1, 236 aa)
- TktA, Transketolase (COG0021; EC 2.2.1.1): GT347_RS12835 (WP_160552322.1, 683 aa)
- TalB, Transaldolase (COG0176; EC 2.2.1.2): GT347_RS09785 (WP_160551777.1, 314 aa)
Not found in this genome: Pgl (COG0363), Gnd (COG0362), RpiB (COG0698)

Pathway or system: Pentose phosphate pathway.
